MapMan bin: Coenzyme metabolism > chlorophyll metabolism > chlorophyll catabolism > PAO-phyllobilin pathway > red chlorophyll catabolite reductase (RCCR)
Species: Saccharum spontaneum
Database: MapMan bin assignment (PLAZA 5.0)
Identifier: 7.13.2.5.4
Parent bin: Coenzyme metabolism > chlorophyll metabolism > chlorophyll catabolism > PAO-phyllobilin pathway

Genes assigned to this bin (6):
- Sspon.01G0042740-1B
- Sspon.01G0042570-3D
- Sspon.01G0042570-2C
- Sspon.01G0042740-2C
- Sspon.01G0042740-3D
- Sspon.01G0042570-1B
